Pathway: Non-homologous end-joining - Chitinophaga oryzae
KEGG pathway coy03450
Organism: Chitinophaga oryzae (Prokaryotes > Bacteria > Bacteroidota > Chitinophaga)
Projected from a reference pathway through KEGG orthologs, so not all of it need apply to this organism.
Class: Genetic Information Processing > Replication and repair

[Genes]
  HF329_24100: Ku protein [K10979]
  ligD (HF329_18085): DNA ligase D [K01971; EC 6.5.1.1]
